Pathway: Cornified envelope formation - Serpula lacrymans
KEGG pathway sla04382
Organism: Serpula lacrymans (Eukaryotes > Fungi > Basidiomycetes > Agaricomycetes)
Genes are placed on KEGG's reference pathway by orthology. The organism may not use every step.
Only part of this genome's gene assignments is listed here.
Class: Organismal Systems > Development and regeneration

## Genes
SERLADRAFT_360930: hypothetical protein [K00654; EC 2.3.1.50]
SERLADRAFT_463879: hypothetical protein [K00654; EC 2.3.1.50]
SERLADRAFT_353535: glycosyltransferase family 21 protein [K00720; EC 2.4.1.80]
SERLADRAFT_348280: hypothetical protein [K01372; EC 3.4.22.40]
SERLADRAFT_455450: hypothetical protein [K03456]
SERLADRAFT_473187: hypothetical protein [K04354]
SERLADRAFT_467271: hypothetical protein [K04382; EC 3.1.3.16]
SERLADRAFT_380922: hypothetical protein [K04708; EC 1.1.1.102]
SERLADRAFT_354546: hypothetical protein [K08726; EC 3.3.2.10, 3.1.3.76]
SERLADRAFT_448219: hypothetical protein [K08726; EC 3.3.2.10, 3.1.3.76]
SERLADRAFT_479064: hypothetical protein [K08726; EC 3.3.2.10, 3.1.3.76]
SERLADRAFT_479070: hypothetical protein [K08726; EC 3.3.2.10, 3.1.3.76]
SERLADRAFT_480679: hypothetical protein [K08726; EC 3.3.2.10, 3.1.3.76]
SERLADRAFT_452105: hypothetical protein [K11584]
